Clusters of the STRING functional association network
Organism: Capsicum annuum

TB2/DP1/HVA22-related protein, and Endoplasmic reticulum organization: T459_24801, T459_27347, T459_26257, T459_30993, T459_26288, T459_13772, T459_00930, T459_10494, T459_10025, T459_13384, T459_16842, T459_34819, T459_34737, T459_32890, T459_32802, T459_32210, T459_31944, T459_30952, T459_30997, T459_26731, T459_28596, T459_28709, T459_25471, T459_22638, T459_18882, T459_18964, T459_17924, T459_07702, T459_07734, T459_09733, T459_09833, T459_05396, T459_06475, T459_00080, T459_00102, T459_02361, Ml, T459_03400, T459_03476
TB2/DP1/HVA22-related protein, and Endoplasmic reticulum organization: T459_24801, T459_27347, T459_26257, T459_30993, T459_26288, T459_13772, T459_00930, T459_10494, T459_10025, T459_13384, T459_16842, T459_34819, T459_34737, T459_32890, T459_32802, T459_32210, T459_31944, T459_30952, T459_30997, T459_28709, T459_25471, T459_18964, T459_17924, T459_07702, T459_07734, T459_09733, T459_09833, T459_05396, T459_06475, T459_00080, T459_00102, Ml, T459_03400, T459_03476
Mixed, incl. TB2/DP1/HVA22-related protein, and Sterol transport protein NPC2-like: T459_24801, T459_27347, T459_26257, T459_30993, T459_26288, T459_13772, T459_10494, T459_10025, T459_13384, T459_16842, T459_34819, T459_34737, T459_32890, T459_32802, T459_32210, T459_31944, T459_30952, T459_30997, T459_25471, T459_18964, T459_17924, T459_09833, T459_05396, T459_06475, T459_00080, T459_00102, Ml, T459_03400, T459_03476
TB2/DP1/HVA22-related protein, and Sterol transport protein NPC2-like: T459_24801, T459_27347, T459_26257, T459_30993, T459_26288, T459_13772, T459_10494, T459_10025, T459_13384, T459_16842, T459_34737, T459_32890, T459_32802, T459_32210, T459_31944, T459_30952, T459_30997, T459_25471, T459_17924, T459_09833, T459_05396, T459_00102, Ml, T459_03400
TB2/DP1/HVA22-related protein, and Sterol transport protein NPC2-like: T459_24801, T459_27347, T459_26257, T459_30993, T459_26288, T459_13772, T459_10494, T459_10025, T459_13384, T459_16842, T459_34737, T459_32802, T459_30997, T459_25471, T459_17924, Ml, T459_03400
TB2/DP1, HVA22 family: T459_24801, T459_26257, T459_13772, T459_13384, T459_16842, T459_34737, T459_32802, T459_30997, T459_25471, T459_17924, T459_03400
TB2/DP1, HVA22 family: T459_26257, T459_34737, T459_32802, T459_17924, T459_03400
Mixed, incl. Zinc finger protein MBS1/2-like, and U1-like zinc finger: T459_18315, T459_11644, T459_07926, T459_10393, T459_01152
Oligosaccharyltransferase complex: T459_27529, T459_35167, T459_23029, T459_16573, T459_12423
Ubiquitin specific protease domain: T459_20464, T459_01262, T459_35345, T459_35260, T459_35133, T459_35033, T459_34978, T459_34952, T459_34402, T459_34405, T459_34403, T459_34401, T459_34408, T459_34164, T459_34163, T459_34166, T459_34165, T459_31223, T459_26042, T459_20466, T459_12787, T459_07496, T459_07742, T459_00522, T459_00865, T459_04022, T459_04025
Ubiquitin specific protease domain: T459_20464, T459_01262, T459_35260, T459_35133, T459_35033, T459_34978, T459_34952, T459_34402, T459_34403, T459_34401, T459_34164, T459_34163, T459_34166, T459_34165, T459_31223, T459_26042, T459_20466, T459_12787, T459_00522, T459_00865, T459_04022, T459_04025
Ubiquitin carboxyl-terminal hydrolase: T459_01262, T459_35260, T459_35033, T459_34978, T459_34403, T459_34401, T459_34164, T459_34166, T459_34165, T459_31223, T459_20466, T459_12787, T459_00865, T459_04022, T459_04025
Ubiquitin carboxyl-terminal hydrolase, and Ubiquitin carboxyl-terminal hydrolase: T459_34978, T459_34166, T459_31223, T459_20466, T459_04022
MYND finger, and Ubiquitin carboxyl-terminal hydrolase: T459_01262, T459_34401, T459_34164, T459_12787, T459_04025
Ubiquitin specific protease domain: T459_20464, T459_35133, T459_34952, T459_34163, T459_00522
Mixed, incl. Ran-interacting Mog1 protein, and DNA binding domain with preference for A/T rich regions: T459_07204, T459_11839, T459_12073, T459_00457, T459_02018
POT family: T459_03151, T459_24673, T459_30047, T459_07439, T459_21605, T459_27568, T459_23058, T459_27570, T459_27569, T459_10227, T459_06902, T459_00819, T459_00816, T459_01578, T459_18307, T459_35284, T459_33596, T459_31061, T459_31060, T459_31071, T459_31081, T459_31058, T459_31062, T459_31068, T459_31072, T459_31069, T459_31064, T459_31066, T459_27411, T459_27410, T459_27409, T459_27575, T459_25513, T459_25932, T459_25934, T459_23164, T459_24201, T459_19068, T459_19562, T459_17735, T459_13987, T459_14024, T459_13134, T459_08845, T459_09922, T459_09936, T459_10249, T459_04450, T459_04451, T459_04874, T459_05029, T459_00702, T459_01481, T459_04036
POT family: T459_03151, T459_24673, T459_30047, T459_07439, T459_21605, T459_27568, T459_23058, T459_27570, T459_27569, T459_10227, T459_06902, T459_00819, T459_00816, T459_01578, T459_35284, T459_33596, T459_31061, T459_31060, T459_31071, T459_31081, T459_31058, T459_31062, T459_31068, T459_31072, T459_31069, T459_31064, T459_31066, T459_27411, T459_27410, T459_27409, T459_27575, T459_25513, T459_25934, T459_24201, T459_17735, T459_13987, T459_14024, T459_13134, T459_08845, T459_09922, T459_09936, T459_10249, T459_04450, T459_04451, T459_04874, T459_05029, T459_00702, T459_01481, T459_04036
POT family: T459_03151, T459_24673, T459_30047, T459_07439, T459_21605, T459_27568, T459_27570, T459_27569, T459_10227, T459_06902, T459_00819, T459_00816, T459_01578, T459_35284, T459_33596, T459_31061, T459_31060, T459_31071, T459_31081, T459_31058, T459_31062, T459_31068, T459_31072, T459_31069, T459_31064, T459_31066, T459_27411, T459_27410, T459_27409, T459_27575, T459_25513, T459_24201, T459_17735, T459_13987, T459_14024, T459_08845, T459_09922, T459_09936, T459_10249, T459_04874, T459_05029, T459_00702, T459_01481, T459_04036
POT family: T459_24673, T459_30047, T459_07439, T459_21605, T459_27568, T459_27570, T459_27569, T459_10227, T459_06902, T459_00819, T459_00816, T459_35284, T459_33596, T459_31061, T459_31060, T459_31071, T459_31081, T459_31062, T459_31068, T459_31072, T459_31069, T459_31064, T459_31066, T459_27411, T459_27410, T459_27409, T459_27575, T459_25513, T459_08845, T459_09922, T459_09936, T459_10249, T459_04874, T459_05029, T459_00702, T459_01481, T459_04036
POT family, and Protein of unknown function DUF212: T459_24673, T459_30047, T459_07439, T459_27568, T459_27570, T459_27569, T459_10227, T459_06902, T459_35284, T459_33596, T459_31061, T459_31060, T459_31071, T459_31081, T459_31062, T459_31068, T459_31072, T459_31069, T459_31064, T459_31066, T459_27411, T459_27410, T459_27409, T459_27575, T459_08845, T459_09922, T459_10249, T459_04874, T459_05029, T459_00702, T459_01481, T459_04036
POT family, and Protein of unknown function DUF212: T459_24673, T459_30047, T459_07439, T459_27568, T459_27570, T459_27569, T459_06902, T459_35284, T459_33596, T459_31081, T459_31062, T459_31068, T459_31064, T459_31066, T459_27411, T459_27409, T459_27575, T459_08845, T459_09922, T459_10249, T459_05029, T459_00702, T459_01481, T459_04036
Proton/oligopeptide cotransporters, and Protein of unknown function DUF212: T459_24673, T459_30047, T459_07439, T459_27568, T459_06902, T459_35284, T459_31081, T459_31062, T459_31068, T459_31064, T459_27411, T459_27409, T459_27575, T459_08845, T459_09922, T459_10249, T459_05029, T459_00702, T459_01481
Proton-dependent oligopeptide transporter family: T459_30047, T459_27568, T459_06902, T459_35284, T459_31062, T459_31068, T459_31064, T459_27411, T459_27409, T459_27575, T459_10249
POT family: T459_35284, T459_31064, T459_27411, T459_27409, T459_27575, T459_10249
Protein of unknown function DUF212, and Plastid fission: T459_24673, T459_07439, T459_08845, T459_09922, T459_00702
POT family: T459_31060, T459_31071, T459_31072, T459_31069, T459_27410, T459_04874
Phloem loading, and POT family: T459_31058, T459_24201, T459_17735, T459_13987, T459_14024
Glycosyl transferase, family 8, and Exostosin family: T459_33673, T459_34433, T459_32904, T459_26994, T459_07537, T459_06909
Post-translational protein targeting to endoplasmic reticulum membrane, and STE20-related kinase adapter protein alpha/beta-like: T459_25107, T459_24740, T459_05393, T459_10019, T459_14809, T459_14802, T459_01789, T459_17839, T459_35246, T459_28160, T459_28346, T459_25099, T459_25124, T459_25105, T459_22482, T459_18740, T459_16747, T459_14609, T459_11960, T459_09474, T459_05185, T459_05187, T459_03949
Post-translational protein targeting to endoplasmic reticulum membrane, and Protein translocase SecE domain superfamily: T459_24740, T459_05393, T459_10019, T459_14809, T459_14802, T459_01789, T459_17839, T459_35246, T459_28160, T459_28346, T459_25124, T459_25105, T459_22482, T459_18740, T459_16747, T459_14609, T459_11960, T459_09474
Post-translational protein targeting to membrane, translocation, and Sec62/Sec63 complex: T459_24740, T459_05393, T459_10019, T459_14809, T459_14802, T459_01789, T459_17839, T459_35246, T459_28160, T459_22482, T459_18740, T459_16747, T459_09474
Translocon complex, and Protein translocase SecE domain superfamily: T459_05393, T459_14809, T459_17839, T459_18740, T459_16747
Sec62/Sec63 complex, and Translocation protein Sec62: T459_01789, T459_35246, T459_28160, T459_22482, T459_09474
Mixed, incl. Cell wall/vacuolar inhibitor of fructosidase, and ASCH domain: T459_04309, T459_15267, T459_17963, T459_27961, T459_26008, T459_19721, T459_07983, T459_09301, T459_06603, T459_03028
Mixed, incl. ASCH domain, and Cell wall/vacuolar inhibitor of fructosidase: T459_17963, T459_07983, T459_09301, T459_06603, T459_03028
Uncharacterised protein family Ycf23, and Clp amino terminal domain, pathogenicity island component: T459_26722, T459_05332, T459_28340, T459_17601, T459_13382, T459_09897
Mixed, incl. Cellular anion homeostasis, and Peptidase M18, domain 2: T459_25682, T459_27729, T459_18901, T459_09420, T459_10051, T459_09739, T459_12137, T459_18897, T459_31628, T459_29556, T459_28624, T459_24699, T459_18900, T459_20159, T459_15251, T459_13455, T459_06529, T459_03422, An.1
Mixed, incl. Peptidase M18, domain 2, and Protein SIEVE ELEMENT OCCLUSION: T459_27729, T459_09420, T459_10051, T459_09739, T459_12137, T459_29556, T459_24699, T459_20159, T459_15251, T459_13455, T459_06529
Mixed, incl. Peptidase M18, domain 2, and Ion channel regulatory protein UNC-93: T459_10051, T459_09739, T459_12137, T459_24699, T459_20159
